A KEGG organism pathway
Organism: Sedimentisphaera salicampi (Prokaryotes > Bacteria > Planctomycetota > Sedimentisphaera)
Genes are placed on KEGG's reference pathway by orthology. The organism may not use every step.

Reactions
* Dhurrin => (S)-4-Hydroxymandelonitrile. Dhurrin + H2O <=> (S)-4-Hydroxymandelonitrile + beta-D-Glucose (R10035, EC 3.2.1.21). Catalysed by beta-glucosidase: xyl3A_1 (STSP1_00185), bglX (STSP1_02213), bglB (STSP1_00565), xyl3A_2 (STSP1_00636); beta-glucosidase: bglA (STSP1_01081).
* Glycine <=> L-Serine. 5,10-Methylenetetrahydrofolate + Glycine + H2O <=> Tetrahydrofolate + L-Serine (R00945, EC 2.1.2.1). Catalysed by glycine hydroxymethyltransferase: glyA (STSP1_02131).
* Prunasin => Mandelonitrile. Prunasin + H2O <=> Mandelonitrile + D-Glucose (R02558, EC 3.2.1.21). Catalysed by beta-glucosidase: xyl3A_1, bglX, bglB, xyl3A_2; beta-glucosidase: bglA.
* Amygdalin => Prunasin. Prunasin + D-Glucose <=> Amygdalin + H2O (R02985, EC 3.2.1.21). Catalysed by beta-glucosidase: xyl3A_1, bglX, bglB, xyl3A_2; beta-glucosidase: bglA.
* Lotaustralin => (2R)-2-Hydroxy-2-methylbutanenitrile. Lotaustralin + H2O <=> (2R)-2-Hydroxy-2-methylbutanenitrile + beta-D-Glucose (R10039, EC 3.2.1.21). Catalysed by beta-glucosidase: xyl3A_1, bglX, bglB, xyl3A_2; beta-glucosidase: bglA.
* Linamarin => Acetone cyanohydrin. Linamarin + H2O <=> Acetone cyanohydrin + beta-D-Glucose (R10040, EC 3.2.1.21). Catalysed by beta-glucosidase: xyl3A_1, bglX, bglB, xyl3A_2; beta-glucosidase: bglA.

Compounds on the reference map, across all species
Ammonia; Glycine; L-Aspartate; L-Serine; L-Phenylalanine; L-Tyrosine; L-Cysteine; L-Asparagine; L-Valine; Glutamate; L-Isoleucine; Formamide; Mandelonitrile; Prunasin; Hydrogen cyanide; Alanine; Linamarin; 3-Cyano-L-alanine; Acetone cyanohydrin; N-Hydroxy-L-tyrosine; (E)-2-Methylpropanal oxime; (S)-4-Hydroxymandelonitrile; (E)-4-Hydroxyphenylacetaldoxime; Dhurrin; 3-Aminopropiononitrile; gamma-Glutamyl-beta-cyanoalanine; alpha-Aminopropiononitrile; gamma-Amino-gamma-cyanobutanoate; gamma-Glutamyl-beta-aminopropiononitrile; Amygdalin; Lotaustralin; N,N-Dihydroxy-L-tyrosine; Phenylacetonitrile; (Z)-Phenylacetaldehyde oxime; (2R)-2-Hydroxy-2-methylbutanenitrile; (E)-2-Methylbutanal oxime; N-Hydroxy-L-phenylalanine; (E)-Phenylacetaldoxime; N,N-Dihydroxy-L-phenylalanine; N-Hydroxy-L-isoleucine; N,N-Dihydroxy-L-isoleucine; (Z)-2-Methylbutanal oxime; N-Hydroxy-L-valine; N,N-Dihydroxy-L-valine; (Z)-2-Methylpropanal oxime

This pathway is Cyanoamino acid metabolism - Sedimentisphaera salicampi.
KEGG pathway pbp00460
Class: Metabolism > Metabolism of other amino acids

Related pathways
* Alanine, aspartate and glutamate metabolism; Glycine, serine and threonine metabolism; Cysteine and methionine metabolism; Valine, leucine and isoleucine biosynthesis; Tyrosine metabolism; Phenylalanine metabolism; beta-Alanine metabolism; Selenocompound metabolism; D-Amino acid metabolism; Glutathione metabolism; Nitrogen metabolism
